Benzoate degradation - Thalassovita gelatinovora
KEGG pathway tgl00362
Organism: Thalassovita gelatinovora (Prokaryotes > Bacteria > Alphaproteobacteria > Thalassovita)
Genes are placed on KEGG's reference pathway by orthology. The organism may not use every step.
Class: Metabolism > Xenobiotics biodegradation and metabolism

Reactions
  2-Oxo-2,3-dihydrofuran-5-acetate => 3-Oxoadipate. 2-Oxo-2,3-dihydrofuran-5-acetate + H2O <=> 3-Oxoadipate (R02991, EC 3.1.1.24). Catalysed by 3-oxoadipate enol-lactonase: pcaD (HFZ77_08080), HFZ77_14515.
  Cyclohexane-1-carboxylate => trans-4-Hydroxycyclohexanecarboxylate. Cyclohexane-1-carboxylate + 2 Reduced ferredoxin + Oxygen + 2 H+ <=> trans-4-Hydroxycyclohexanecarboxylate + 2 Oxidized ferredoxin + H2O (R13327, EC 1.14.15.40). Catalysed by 3-phenylpropionate/trans-cinnamate dioxygenase ferredoxin reductase component: HFZ77_10040, HFZ77_18230; ferredoxin, 2Fe-2S: HFZ77_05585.
  Benzene-1,2,4-triol => 3-Hydroxy-cis,cis-muconate. Benzene-1,2,4-triol + Oxygen <=> 3-Hydroxy-cis,cis-muconate (R04061, EC 1.13.11.37). Catalysed by hydroxyquinol 1,2-dioxygenase: HFZ77_08235.
  3-Oxoadipyl-CoA => Succinyl-CoA + Acetyl-CoA. Succinyl-CoA + Acetyl-CoA <=> CoA + 3-Oxoadipyl-CoA (R00829, EC 2.3.1.16, 2.3.1.174). Catalysed by acetyl-CoA acyltransferase: HFZ77_09880; 3-oxoadipyl-CoA thiolase: pcaF (HFZ77_02770).
  2-Carboxy-2,5-dihydro-5-oxofuran-2-acetate <=> 2-Oxo-2,3-dihydrofuran-5-acetate. 2-Carboxy-2,5-dihydro-5-oxofuran-2-acetate <=> 2-Oxo-2,3-dihydrofuran-5-acetate + CO2 (R03470, EC 4.1.1.44). Catalysed by 4-carboxymuconolactone decarboxylase: HFZ77_04720, HFZ77_11915.
  3,4-Dihydroxybenzoate => 4-Carboxy-2-hydroxymuconate semialdehyde. 3,4-Dihydroxybenzoate + Oxygen <=> 4-Carboxy-2-hydroxymuconate semialdehyde (R01632, EC 1.13.11.8). Catalysed by protocatechuate 4,5-dioxygenase, alpha chain: ligA (HFZ77_17695), HFZ77_17795; protocatechuate 4,5-dioxygenase, beta chain: HFZ77_17690, HFZ77_17790.
  Parapyruvate => Pyruvate. Parapyruvate <=> 2 Pyruvate (R00008, EC 4.1.3.17). Catalysed by 4-hydroxy-4-methyl-2-oxoglutarate aldolase: HFZ77_06455.
  4-Hydroxybenzoate <=> 3,4-Dihydroxybenzoate. 4-Hydroxybenzoate + Oxygen + NADPH + H+ <=> 3,4-Dihydroxybenzoate + NADP+ + H2O (R01298, EC 1.14.13.2). Catalysed by p-hydroxybenzoate 3-monooxygenase: pobA (HFZ77_07825).
  4-Hydroxybenzoate => 4-Hydroxybenzoyl-CoA. ATP + 4-Hydroxybenzoate + CoA <=> AMP + Diphosphate + 4-Hydroxybenzoyl-CoA (R01300, EC 6.2.1.27). Catalysed by 4-hydroxybenzoate-CoA ligase: HFZ77_06810.
  4-Hydroxybenzoyl-CoA => 4-Hydroxybenzoate. 4-Hydroxybenzoyl-CoA + H2O <=> 4-Hydroxybenzoate + CoA (R01301, EC 3.1.2.23). Catalysed by 4-hydroxybenzoyl-CoA thioesterase: HFZ77_06775.
  Benzoyl-CoA => 2,3-Epoxy-2,3-dihydrobenzoyl-CoA. Benzoyl-CoA + NADPH + H+ + Oxygen <=> 2,3-Epoxy-2,3-dihydrobenzoyl-CoA + NADP+ + H2O (R09555, EC 1.14.13.208). Catalysed by benzoyl-CoA 2,3-epoxidase subunit A: boxA (HFZ77_06780); benzoyl-CoA 2,3-epoxidase subunit B: boxB (HFZ77_06790).
  2,3-Epoxy-2,3-dihydrobenzoyl-CoA => 3,4-Didehydroadipyl-CoA semialdehyde. 2,3-Epoxy-2,3-dihydrobenzoyl-CoA + 2 H2O <=> 3,4-Didehydroadipyl-CoA semialdehyde + Formate (R09556, EC 4.1.2.44). Catalysed by benzoyl-CoA-dihydrodiol lyase: boxC (HFZ77_06795).
  Pimeloyl-CoA => 6-Carboxyhex-2-enoyl-CoA. Pimeloyl-CoA + NAD+ <=> 6-Carboxyhex-2-enoyl-CoA + NADH + H+ (R05311, EC 1.3.1.62). Catalysed by pimeloyl-CoA dehydrogenase large subunit: HFZ77_09910.
  3-Hydroxypimeloyl-CoA => 3-Oxopimeloyl-CoA. 3-Hydroxypimeloyl-CoA + NAD+ <=> 3-Oxopimeloyl-CoA + NADH + H+ (R05305, EC 1.1.1.35). Catalysed by 3-hydroxyacyl-CoA dehydrogenase / enoyl-CoA hydratase / 3-hydroxybutyryl-CoA epimerase: HFZ77_06650, HFZ77_17045; 3-hydroxyacyl-CoA dehydrogenase: HFZ77_05030, HFZ77_09915.
  3-Oxopimeloyl-CoA => Glutaryl-CoA. 3-Oxopimeloyl-CoA + CoA <=> Glutaryl-CoA + Acetyl-CoA (R05586, EC 2.3.1.16). Catalysed by acetyl-CoA acyltransferase: HFZ77_09880.
  Glutaryl-CoA => Crotonoyl-CoA. Glutaryl-CoA + Electron-transferring flavoprotein <=> Crotonoyl-CoA + Reduced electron-transferring flavoprotein + CO2 (R02488, EC 1.3.8.6). Catalysed by glutaryl-CoA dehydrogenase: HFZ77_02755.
  Crotonoyl-CoA => (S)-3-Hydroxybutanoyl-CoA. (S)-3-Hydroxybutanoyl-CoA <=> Crotonoyl-CoA + H2O (R03026, EC 4.2.1.17). Catalysed by 3-hydroxyacyl-CoA dehydrogenase / enoyl-CoA hydratase / 3-hydroxybutyryl-CoA epimerase: HFZ77_06650, HFZ77_17045.
  (S)-3-Hydroxybutanoyl-CoA => Acetoacetyl-CoA. (S)-3-Hydroxybutanoyl-CoA + NADP+ <=> Acetoacetyl-CoA + NADPH + H+ (R01976, EC 1.1.1.157). Catalysed by 3-hydroxybutyryl-CoA dehydrogenase: HFZ77_14005.
  Acetoacetyl-CoA => Acetyl-CoA. 2 Acetyl-CoA <=> CoA + Acetoacetyl-CoA (R00238, EC 2.3.1.16, 2.3.1.9). Catalysed by acetyl-CoA C-acetyltransferase: HFZ77_09880, HFZ77_03380, HFZ77_05135, HFZ77_06645, HFZ77_10550, HFZ77_12540, HFZ77_16155, HFZ77_17050.
  Benzoate => Benzoyl-CoA. ATP + Benzoate + CoA <=> AMP + Diphosphate + Benzoyl-CoA (R01422, EC 6.2.1.25). Catalysed by 4-hydroxybenzoate-CoA ligase: HFZ77_06810.
  2-Hydroxy-2-hydropyrone-4,6-dicarboxylate => 2-Pyrone-4,6-dicarboxylate. 2-Hydroxy-2-hydropyrone-4,6-dicarboxylate + NAD+ <=> 2-Pyrone-4,6-dicarboxylate + NADH + H+ (R04278, EC 1.1.1.312). Catalysed by 2-hydroxy-4-carboxymuconate semialdehyde hemiacetal dehydrogenase: HFZ77_17810.
  2-Pyrone-4,6-dicarboxylate => (1E)-4-Oxobut-1-ene-1,2,4-tricarboxylate. 2-Pyrone-4,6-dicarboxylate + H2O <=> (1E)-4-Oxobut-1-ene-1,2,4-tricarboxylate (R04277, EC 3.1.1.57). Catalysed by 2-pyrone-4,6-dicarboxylate lactonase: HFZ77_17800.
  (1E)-4-Oxobut-1-ene-1,2,4-tricarboxylate => 4-Carboxy-4-hydroxy-2-oxoadipate. 4-Carboxy-4-hydroxy-2-oxoadipate <=> (1E)-4-Oxobut-1-ene-1,2,4-tricarboxylate + H2O (R04478, EC 4.2.1.83). Catalysed by 4-oxalomesaconate hydratase: HFZ77_06460.
  4-Carboxy-4-hydroxy-2-oxoadipate <=> Oxaloacetate + Pyruvate (R00350, EC 4.1.3.17). Catalysed by 4-hydroxy-4-methyl-2-oxoglutarate aldolase: HFZ77_06455.
  (1E)-4-Oxobut-1-ene-1,2,4-tricarboxylate <=> (1E,3E)-4-Hydroxybuta-1,3-diene-1,2,4-tricarboxylate (R07839, EC 5.3.2.8). Catalysed by 4-oxalomesaconate tautomerase: HFZ77_06450.
  2-Hydroxy-2-hydropyrone-4,6-dicarboxylate => 2-Pyrone-4,6-dicarboxylate. 2-Hydroxy-2-hydropyrone-4,6-dicarboxylate + NADP+ <=> 2-Pyrone-4,6-dicarboxylate + NADPH + H+ (R04279, EC 1.1.1.312). Catalysed by 2-hydroxy-4-carboxymuconate semialdehyde hemiacetal dehydrogenase: HFZ77_17810.

Other genes on the map
  HFZ77_13005: 3-oxoacid CoA-transferase subunit
  HFZ77_13010: CoA transferase subunit
